Urate degradation in Roseovarius albus

Class: Purine metabolism. Proteins placed by automatic annotation (unreviewed entries).

Other members. Genes: uao (ROA7450_02873, A0A1X6ZMB4)
